GDP-L-fucose biosynthesis via de novo pathway in Amphibalanus amphitrite

Class: Nucleotide-sugar biosynthesis. Proteins placed by automatic annotation (unreviewed entries).

Sub-pathway: GDP-L-fucose from GDP-alpha-D-mannose
Step 1 of 2: GDP-mannose 4,6-dehydratase (EC 4.2.1.47). Genes: Gmd_1 (FJT64_021321, A0A6A4WPU2)
  GDP-alpha-D-mannose = GDP-4-dehydro-alpha-D-rhamnose + H2O [RHEA:23820]

Not placed at a step:
Other members. Genes: GMDS (FJT64_011645, A0A6A4VFT9), Tsta3_1 (FJT64_022939, A0A6A4WRZ8)
